Quorum sensing - Desulforapulum autotrophicum
KEGG pathway dat02024
Organism: Desulforapulum autotrophicum (Prokaryotes > Bacteria > Thermodesulfobacteriota > Desulforapulum)
Genes are placed on KEGG's reference pathway by orthology. The organism may not use every step.
Class: Cellular Processes > Cellular community - prokaryotes

Quorum sensing (QS) is a regulatory system that allows bacteria to share information about cell density and adjust gene expression accordingly. All QS bacteria produce and release chemical signal molecules called autoinducers (AIs) that increase in concentration as a function of cell density. The most commonly studied AIs belong to one of the following three categories: acylated homoserine lactones, also referred to as AI-1, used by Gram-negative bacteria; peptide signals, used by Gram-positive bacteria; and AI-2, used by both Gram-negative and Gram-positive bacteria. QS can be divided into at least 4 steps: production of AIs by the bacterial cell; release of AIs, either actively or passively, into the surrounding environment; recognition of AIs by specific receptors; and leading to changes in gene regulation once they exceed a threshold concentration. The processes controlled by QS include virulence, competence, conjugation, antibiotic production, motility, sporulation, and biofilm formation.

Genes
trpE (HRM2_17710): TrpE [K01657; EC 4.1.3.27]
trpG (HRM2_17700): TrpG [K01658; EC 4.1.3.27]
aroF (HRM2_06070): AroF [K01626; EC 2.5.1.54]
aroH (HRM2_09580): AroH [K01626; EC 2.5.1.54]
HRM2_20550: sigma-54 dependent two component DNA-binding response regulator (Fis family protein) [K07715]
HRM2_37530: pyridoxal-dependent decarboxylase family protein [K01580; EC 4.1.1.15]
HRM2_15870: putative glutamate/gamma-aminobutyrate antiporter [K20265]
HRM2_00350: uncharacterized ABC-type transport system, periplasmic component [K02055]
HRM2_39130: uncharacterized extracellular solute-binding family protein [K02055]
HRM2_00330: putative ABC-type transporter permease protein [K02053]
HRM2_00340: putative ABC-type transporter permease protein [K02054]
HRM2_00360: uncharacterized ABC transporter, ATP-binding protein [K02052]
HRM2_00290: predicted leucine/isoleucine/valine-binding protein LS-BP precursor LivK [K01999]
livJ1 (HRM2_02790): LivJ1 [K01999]
HRM2_03530: ABC-type transporter, substrate-binding protein [K01999]
livJ2 (HRM2_04950): LivJ2 [K01999]
HRM2_07800: branched-chain ABC-type amino acid transporter, substrate-binding protein [K01999]
livJ3 (HRM2_21280): LivJ3 [K01999]
livK1 (HRM2_25070): LivK1 [K01999]
HRM2_33810: ABC-typ branched-chain amino acid transport system, periplasmic substrate binding component [K01999]
HRM2_46760: Extracellular ligand-binding receptor [K01999]
livK2 (HRM2_48760): LivK2 [K01999]
livH1 (HRM2_02780): LivH1 [K01997]
livH2 (HRM2_04940): LivH2 [K01997]
livH3 (HRM2_21290): LivH3 [K01997]
livH4 (HRM2_25060): LivH4 [K01997]
HRM2_33800: ABC-type branched-chain amino acid transport system, permease component [K01997]
HRM2_46750: ABC-type branched-chain amino acid transport-system, permease component [K01997]
livH5 (HRM2_48750): LivH5 [K01997]
livM1 (HRM2_02770): LivM1 [K01998]
livM2 (HRM2_04930): LivM2 [K01998]
livM3 (HRM2_21300): LivM3 [K01998]
livM4 (HRM2_25050): LivM4 [K01998]
HRM2_33790: ABC-type branched-chain amino acid transport system, permease component [K01995, K01998]
livM5 (HRM2_48740): LivM5 [K01998]
livG1 (HRM2_02760): LivG1 [K01995]
livG2 (HRM2_04920): LivG2 [K01995]
livG3 (HRM2_21310): LivG3 [K01995]
livG4 (HRM2_25040): LivG4 [K01995]
braF (HRM2_46730): BraF [K01995]
livF1 (HRM2_02750): LivF1 [K01996]
livF2 (HRM2_04910): LivF2 [K01996]
livF3 (HRM2_21320): LivF3 [K01996]
livF4 (HRM2_25030): LivF4 [K01996]
HRM2_33780: ABC-type branched-chain amino acid transport system, ATPase component [K01996]
livF5 (HRM2_41260): LivF5 [K01996]
livF6 (HRM2_48720): LivF6 [K01996]
HRM2_46910: metallo-beta-lactamase family protein [K13075; EC 3.1.1.81]
fadD1 (HRM2_03370): FadD1 [K01897; EC 6.2.1.3]
fadD3 (HRM2_13680): FadD3 [K01897; EC 6.2.1.3]
fadD6 (HRM2_21400): FadD6 [K01897; EC 6.2.1.3]
HRM2_28700: two-component sensory box histidine kinase/response regulator protein [K01897; EC 6.2.1.3]
fadD7 (HRM2_47820): FadD7 [K01897; EC 6.2.1.3]
fadD8 (HRM2_47830): FadD8 [K01897; EC 6.2.1.3]
crp (HRM2_24100): Crp [K10914]
ribD (HRM2_31270): RibD [K11752; EC 3.5.4.26, 1.1.1.193]
HRM2_15830: RND efflux transporter, outer membrane lipoprotein [K18139]
mdtP2 (HRM2_40160): MdtP2 [K18139]
appA (HRM2_12940): AppA [K02035]
ABC-type dipeptide transport system (HRM2_44170): periplasmatic component [K02035]
dppA4 (HRM2_49200): DppA4 [K02035]
appB (HRM2_12930): AppB [K02033]
ABC-type transport system (HRM2_44140): permease component [K02033]
dppB3 (HRM2_49210): DppB3 [K02033]
appC (HRM2_12920): AppC [K02034]
ABC-type dipeptide transport system (HRM2_44160): permease component [K02034]
dppC3 (HRM2_49220): DppC3 [K02034]
appD (HRM2_12910): AppD [K02031]
dppD2 (HRM2_28600): DppD2 [K02031]
ABC-type transport system (HRM2_44150): ATPase component [K02031, K02032]
oppD (HRM2_49230): OppD [K02031]
dppF1 (HRM2_28590): DppF1 [K02032]
appF2 (HRM2_49240): AppF2 [K02032]
oxaA (HRM2_06670): OxaA [K03217]
HRM2_45530: putative protease [K14645; EC 3.4.21.-]
secE (HRM2_36380): SecE [K03073]
secG (HRM2_27940): SecG [K03075]
secY (HRM2_36060): SecY [K03076]
HRM2_27220: putative preprotein translocase, subunit YajC [K03210]
secA (HRM2_26650): SecA [K03070; EC 7.4.2.8]
srp (HRM2_28030): Srp [K03110]
ffh (HRM2_31020): Ffh [K03106; EC 3.6.5.4]
HRM2_16240: conserved hypothetical protein [K02490]
HRM2_35320: putative cyclic nucleotide-binding protein
HRM2_41600: cyclic nucleotide-binding domain (cNMP-BD) protein
